Organism: Trifolium pratense
Source: MapMan bin assignment (PLAZA 5.0)

CDK families (25):
TPR.G10069, TPR.G11933, TPR.G12791, TPR.G14954, TPR.G1520, TPR.G17025, TPR.G17063, TPR.G2124, TPR.G21574, TPR.G21795, TPR.G22790, TPR.G23474, TPR.G23481, TPR.G2726, TPR.G28416, TPR.G29530, TPR.G30019, TPR.G33435, TPR.G3368, TPR.G34633, TPR.G38965, TPR.G6102, TPR.G6474, TPR.G7861, TPR.G8018

Subgroup 2 (4):
TPR.G1367 TPR.G30529 TPR.G35605 TPR.G37501

Subgroup 3 (4):
TPR.G26286, TPR.G28995, TPR.G38410, TPR.G6121

Subgroup 4 (7):
TPR.G3037, TPR.G4006, TPR.G19980, TPR.G2090, TPR.G30038, TPR.G4036, TPR.G37793

Subgroup 5 (5):
TPR.G13737, TPR.G35042, TPR.G32361, TPR.G5653, TPR.G33896

Subgroup 6 (17):
TPR.G12339 TPR.G12510 TPR.G12852 TPR.G12933 TPR.G143 TPR.G16473 TPR.G19394 TPR.G20127 TPR.G22294 TPR.G23543 TPR.G24360 TPR.G28921 TPR.G29302 TPR.G2992 TPR.G2997 TPR.G6652 TPR.G8626

Subgroup 7 (3):
TPR.G16715, TPR.G17248, TPR.G31316

Subgroup 8 (3):
TPR.G22415, TPR.G24334, TPR.G28726

CK-II heterodimer (7):
TPR.G20967, TPR.G22927, TPR.G22968, TPR.G23882, TPR.G24268, TPR.G25740, TPR.G32148

MapMan bin: Protein modification > phosphorylation > CMGC protein kinase superfamily
Identifier: 18.4.3
Parent bin: Protein modification > phosphorylation
Child terms with annotated genes: Protein modification > phosphorylation > CMGC protein kinase superfamily > CDK protein kinase families (25); Protein modification > phosphorylation > CMGC protein kinase superfamily > protein kinase (CLK/LAMMER) (4); Protein modification > phosphorylation > CMGC protein kinase superfamily > protein kinase (DYRK) (4); Protein modification > phosphorylation > CMGC protein kinase superfamily > protein kinase (GSK) (7); Protein modification > phosphorylation > CMGC protein kinase superfamily > protein kinase (SRPK) (5); Protein modification > phosphorylation > CMGC protein kinase superfamily > protein kinase (MAPK) (17); Protein modification > phosphorylation > CMGC protein kinase superfamily > protein kinase (RCK) (3); Protein modification > phosphorylation > CMGC protein kinase superfamily > protein kinase (STN) (3); Protein modification > phosphorylation > CMGC protein kinase superfamily > CK-II protein kinase heterodimer (7)
